Organism: Zoogloea oleivorans. Proteins placed by automatic annotation (unreviewed entries).

Member: chorismate lyase (EC 4.1.3.40). Genes: ubiC (ETQ85_06300, A0A6C2D156)
  chorismate = 4-hydroxybenzoate + pyruvate [RHEA:16505]
Member: 4-hydroxybenzoate polyprenyltransferase (EC 2.5.1.39). Genes: ubiA (ETQ85_06305, A0A6C2D193)
  all-trans-octaprenyl diphosphate + 4-hydroxybenzoate = 4-hydroxy-3-(all-trans-octaprenyl)benzoate + diphosphate [RHEA:27782]
Member: 2-methoxy-6-polyprenyl-1,4-benzoquinol methylase (EC 2.1.1.201); demethylmenaquinone methyltransferase (EC 2.1.1.163). Genes: ubiE (ETQ85_10975, A0A6C2CWG4)
  a 2-methoxy-6-(all-trans-polyprenyl)benzene-1,4-diol + S-adenosyl-L-methionine = a 5-methoxy-2-methyl-3-(all-trans-polyprenyl)benzene-1,4-diol + S-adenosyl-L-homocysteine + H(+) [RHEA:28286]
  a 2-demethylmenaquinol + S-adenosyl-L-methionine = a menaquinol + S-adenosyl-L-homocysteine + H(+) [RHEA:42640]
Member: 4-hydroxy-3-polyprenylbenzoate decarboxylase (EC 4.1.1.98). Genes: ubiD (ETQ85_03360, A0A6C2D4B2)
  a 4-hydroxy-3-(all-trans-polyprenyl)benzoate + H(+) = a 2-(all-trans-polyprenyl)phenol + CO2 [RHEA:41680]
Member: 3-demethylubiquinol 3-O-methyltransferase (EC 2.1.1.64); 2-polyprenyl-6-hydroxyphenol methylase (EC 2.1.1.222). Genes: ubiG (ETQ85_21650, A0A6C2CHC0)
  a 3-demethylubiquinol + S-adenosyl-L-methionine = a ubiquinol + S-adenosyl-L-homocysteine + H(+) [RHEA:44380]
  a 3-(all-trans-polyprenyl)benzene-1,2-diol + S-adenosyl-L-methionine = a 2-methoxy-6-(all-trans-polyprenyl)phenol + S-adenosyl-L-homocysteine + H(+) [RHEA:31411]
Member: 3-demethoxyubiquinol 3-hydroxylase (EC 1.14.99.60). Genes: coq7 (ETQ85_04750, A0A6C2D4F0)
  a 5-methoxy-2-methyl-3-(all-trans-polyprenyl)benzene-1,4-diol + AH2 + O2 = a 3-demethylubiquinol + A + H2O [RHEA:50908]
Other members. Genes: ubiB (ETQ85_22780, A0A6C2CER7), ubiV (ETQ85_21485, A0A6C2CHQ4), ubiU (ETQ85_21490, A0A6C2CI14), ubiT (ETQ85_21480, A0A6C2CIN6), ETQ85_18140 (A0A6C2CLV1), ETQ85_13400 (A0A6C2CQZ2), ubiJ (ETQ85_10980, A0A6C2CY82), ubiK (ETQ85_02170, A0A6C2D616)

Pathway: ubiquinone biosynthesis (cofactor biosynthesis) in Zoogloea oleivorans.
